One subsystem of EMBL GEMs Pedosphaera parvula Ellin514, a genome-scale metabolic model of Pedosphaera parvula Ellin514: 4 reactions and 3 genes.
The model file names no subsystems; reactions are grouped by the subsystem or pathway that their identifiers have in BiGG, VMH, KEGG or MetaCyc, so a group may be only a fragment of its pathway.

- Cytosine + Alpha-D-Ribose 1-phosphate -> Cytidine + Phosphate in the cytosol. Pyrimidine-nucleoside phosphorylase (cytosine) (EC 2.4.2.2), encoded by WP_083809242.1.
- Cytidine + ITP -> CMP + H+ + IDP in the cytosol. ITP:cytidine 5'-phosphotransferase (EC 2.7.1.48), encoded by WP_007413508.1.
- H+ + IDP + Phosphoenolpyruvate -> ITP + Pyruvate in the cytosol. Pyruvate kinase(5) (EC 2.7.1.40), encoded by WP_007415283.1.
- ITP + Uridine -> H+ + IDP + UMP in the cytosol. Uridine kinase (ITP:Uridine) (EC 2.7.1.48), encoded by WP_007413508.1.

Subsystem: Pyrimidine metabolism